One subsystem of ecModel_batch_curated (Yeast-Species-GEMs, ec_Tetrapisispora_blattae_GEM), a genome-scale metabolic model of Henningerozyma blattae: 224 reactions and 21 genes (part 2 of 2).

123. PI 3-P phosphatase (1-18:0, 2-18:1), cytoplasm, EC 3.1.3.-, 3.1.3.36, 3.1.3.64
   H2O + 1-phosphatidyl-1D-myo-inositol 3-phosphate (1-18:0, 2-18:1) -> phosphate + 1-phosphatidyl-1D-myo-inositol (1-18:0, 2-18:1)  (cytoplasm)
   Genes: I2H614_TETBL or I2H9W8_TETBL or I2GXX5_TETBL or I2H1V7_TETBL

124. PI 3,5-P2 phosphatase (1-18:1, 2-18:1), cytoplasm, EC 3.1.3.-, 3.1.3.36
   H2O + 1-phosphatidyl-1D-myo-inositol 3,5-bisphosphate (1-18:1, 2-18:1) -> phosphate + 1-phosphatidyl-1D-myo-inositol 3-phosphate (1-18:1, 2-18:1)  (cytoplasm)
   Genes: I2H9W8_TETBL or I2GXX5_TETBL or I2H1V7_TETBL

125. PI 3-P phosphatase (1-18:1, 2-18:1), cytoplasm, EC 3.1.3.-, 3.1.3.36, 3.1.3.64
   H2O + 1-phosphatidyl-1D-myo-inositol 3-phosphate (1-18:1, 2-18:1) -> phosphate + 1-phosphatidyl-1D-myo-inositol (1-18:1, 2-18:1)  (cytoplasm)
   Genes: I2H614_TETBL or I2H9W8_TETBL or I2GXX5_TETBL or I2H1V7_TETBL

126. PI 4,5-P2 phosphatase (1-16:0, 2-16:1), cytoplasm, EC 3.1.3.-, 3.1.3.36
   H2O + 1-phosphatidyl-1D-myo-inositol 4,5-bisphosphate (1-16:0, 2-16:1) -> phosphate + 1-phosphatidyl-1D-myo-inositol 4-phosphate (1-16:0, 2-16:1)  (cytoplasm)
   Genes: I2H9W8_TETBL or I2GXX5_TETBL or I2H1V7_TETBL

127. PI 4-P phosphatase (1-16:0, 2-16:1), cytoplasm, EC 3.1.3.-, 3.1.3.36
   H2O + 1-phosphatidyl-1D-myo-inositol 4-phosphate (1-16:0, 2-16:1) -> phosphate + 1-phosphatidyl-1D-myo-inositol (1-16:0, 2-16:1)  (cytoplasm)
   Genes: I2H9W8_TETBL or I2GXX5_TETBL or I2H1V7_TETBL

128. PI 4,5-P2 phosphatase (1-16:1, 2-16:1), cytoplasm, EC 3.1.3.-, 3.1.3.36
   H2O + 1-phosphatidyl-1D-myo-inositol 4,5-bisphosphate (1-16:1, 2-16:1) -> phosphate + 1-phosphatidyl-1D-myo-inositol 4-phosphate (1-16:1, 2-16:1)  (cytoplasm)
   Genes: I2H9W8_TETBL or I2GXX5_TETBL or I2H1V7_TETBL

129. PI 4-P phosphatase (1-16:1, 2-16:1), cytoplasm, EC 3.1.3.-, 3.1.3.36
   H2O + 1-phosphatidyl-1D-myo-inositol 4-phosphate (1-16:1, 2-16:1) -> phosphate + 1-phosphatidyl-1D-myo-inositol (1-16:1, 2-16:1)  (cytoplasm)
   Genes: I2H9W8_TETBL or I2GXX5_TETBL or I2H1V7_TETBL

130. PI 4,5-P2 phosphatase (1-18:0, 2-16:1), cytoplasm, EC 3.1.3.-, 3.1.3.36
   H2O + 1-phosphatidyl-1D-myo-inositol 4,5-bisphosphate (1-18:0, 2-16:1) -> phosphate + 1-phosphatidyl-1D-myo-inositol 4-phosphate (1-18:0, 2-16:1)  (cytoplasm)
   Genes: I2H9W8_TETBL or I2GXX5_TETBL or I2H1V7_TETBL

131. PI 4-P phosphatase (1-18:0, 2-16:1), cytoplasm, EC 3.1.3.-, 3.1.3.36
   H2O + 1-phosphatidyl-1D-myo-inositol 4-phosphate (1-18:0, 2-16:1) -> phosphate + 1-phosphatidyl-1D-myo-inositol (1-18:0, 2-16:1)  (cytoplasm)
   Genes: I2H9W8_TETBL or I2GXX5_TETBL or I2H1V7_TETBL

132. PI 4,5-P2 phosphatase (1-18:1, 2-16:1), cytoplasm, EC 3.1.3.-, 3.1.3.36
   H2O + 1-phosphatidyl-1D-myo-inositol 4,5-bisphosphate (1-18:1, 2-16:1) -> phosphate + 1-phosphatidyl-1D-myo-inositol 4-phosphate (1-18:1, 2-16:1)  (cytoplasm)
   Genes: I2H9W8_TETBL or I2GXX5_TETBL or I2H1V7_TETBL

133. PI 4-P phosphatase (1-18:1, 2-16:1), cytoplasm, EC 3.1.3.-, 3.1.3.36
   H2O + 1-phosphatidyl-1D-myo-inositol 4-phosphate (1-18:1, 2-16:1) -> phosphate + 1-phosphatidyl-1D-myo-inositol (1-18:1, 2-16:1)  (cytoplasm)
   Genes: I2H9W8_TETBL or I2GXX5_TETBL or I2H1V7_TETBL

134. PI 4,5-P2 phosphatase (1-16:0, 2-18:1), cytoplasm, EC 3.1.3.-, 3.1.3.36
   H2O + 1-phosphatidyl-1D-myo-inositol 4,5-bisphosphate (1-16:0, 2-18:1) -> phosphate + 1-phosphatidyl-1D-myo-inositol 4-phosphate (1-16:0, 2-18:1)  (cytoplasm)
   Genes: I2H9W8_TETBL or I2GXX5_TETBL or I2H1V7_TETBL

135. PI 4-P phosphatase (1-16:0, 2-18:1), cytoplasm, EC 3.1.3.-, 3.1.3.36
   H2O + 1-phosphatidyl-1D-myo-inositol 4-phosphate (1-16:0, 2-18:1) -> phosphate + 1-phosphatidyl-1D-myo-inositol (1-16:0, 2-18:1)  (cytoplasm)
   Genes: I2H9W8_TETBL or I2GXX5_TETBL or I2H1V7_TETBL

136. PI 4,5-P2 phosphatase (1-16:1, 2-18:1), cytoplasm, EC 3.1.3.-, 3.1.3.36
   H2O + 1-phosphatidyl-1D-myo-inositol 4,5-bisphosphate (1-16:1, 2-18:1) -> phosphate + 1-phosphatidyl-1D-myo-inositol 4-phosphate (1-16:1, 2-18:1)  (cytoplasm)
   Genes: I2H9W8_TETBL or I2GXX5_TETBL or I2H1V7_TETBL

137. PI 4-P phosphatase (1-16:1, 2-18:1), cytoplasm, EC 3.1.3.-, 3.1.3.36
   H2O + 1-phosphatidyl-1D-myo-inositol 4-phosphate (1-16:1, 2-18:1) -> phosphate + 1-phosphatidyl-1D-myo-inositol (1-16:1, 2-18:1)  (cytoplasm)
   Genes: I2H9W8_TETBL or I2GXX5_TETBL or I2H1V7_TETBL

138. PI 4,5-P2 phosphatase (1-18:0, 2-18:1), cytoplasm, EC 3.1.3.-, 3.1.3.36
   H2O + 1-phosphatidyl-1D-myo-inositol 4,5-bisphosphate (1-18:0, 2-18:1) -> phosphate + 1-phosphatidyl-1D-myo-inositol 4-phosphate (1-18:0, 2-18:1)  (cytoplasm)
   Genes: I2H9W8_TETBL or I2GXX5_TETBL or I2H1V7_TETBL

139. PI 4-P phosphatase (1-18:0, 2-18:1), cytoplasm, EC 3.1.3.-, 3.1.3.36
   H2O + 1-phosphatidyl-1D-myo-inositol 4-phosphate (1-18:0, 2-18:1) -> phosphate + 1-phosphatidyl-1D-myo-inositol (1-18:0, 2-18:1)  (cytoplasm)
   Genes: I2H9W8_TETBL or I2GXX5_TETBL or I2H1V7_TETBL

140. PI 4,5-P2 phosphatase (1-18:1, 2-18:1), cytoplasm, EC 3.1.3.-, 3.1.3.36
   H2O + 1-phosphatidyl-1D-myo-inositol 4,5-bisphosphate (1-18:1, 2-18:1) -> phosphate + 1-phosphatidyl-1D-myo-inositol 4-phosphate (1-18:1, 2-18:1)  (cytoplasm)
   Genes: I2H9W8_TETBL or I2GXX5_TETBL or I2H1V7_TETBL

141. PI 4-P phosphatase (1-18:1, 2-18:1), cytoplasm, EC 3.1.3.-, 3.1.3.36
   H2O + 1-phosphatidyl-1D-myo-inositol 4-phosphate (1-18:1, 2-18:1) -> phosphate + 1-phosphatidyl-1D-myo-inositol (1-18:1, 2-18:1)  (cytoplasm)
   Genes: I2H9W8_TETBL or I2GXX5_TETBL or I2H1V7_TETBL

142. PI 4,5-P2 phosphatase (1-16:0, 2-16:1), ER membrane, EC 3.1.3.36
   H2O + 1-phosphatidyl-1D-myo-inositol 4,5-bisphosphate (1-16:0, 2-16:1) -> phosphate + 1-phosphatidyl-1D-myo-inositol 4-phosphate (1-16:0, 2-16:1)  (endoplasmic reticulum membrane)
   Genes: I2H5I1_TETBL

143. PI 4-P phosphatase (1-16:0, 2-16:1), ER membrane, EC 3.1.3.-
   H2O + 1-phosphatidyl-1D-myo-inositol 4-phosphate (1-16:0, 2-16:1) -> phosphate + 1-phosphatidyl-1D-myo-inositol (1-16:0, 2-16:1)  (endoplasmic reticulum membrane)
   Genes: I2H3A7_TETBL

144. PI 4,5-P2 phosphatase (1-16:1, 2-16:1), ER membrane, EC 3.1.3.36
   H2O + 1-phosphatidyl-1D-myo-inositol 4,5-bisphosphate (1-16:1, 2-16:1) -> phosphate + 1-phosphatidyl-1D-myo-inositol 4-phosphate (1-16:1, 2-16:1)  (endoplasmic reticulum membrane)
   Genes: I2H5I1_TETBL

145. PI 4-P phosphatase (1-16:1, 2-16:1), ER membrane, EC 3.1.3.-
   H2O + 1-phosphatidyl-1D-myo-inositol 4-phosphate (1-16:1, 2-16:1) -> phosphate + 1-phosphatidyl-1D-myo-inositol (1-16:1, 2-16:1)  (endoplasmic reticulum membrane)
   Genes: I2H3A7_TETBL

146. PI 4,5-P2 phosphatase (1-18:0, 2-16:1), ER membrane, EC 3.1.3.36
   H2O + 1-phosphatidyl-1D-myo-inositol 4,5-bisphosphate (1-18:0, 2-16:1) -> phosphate + 1-phosphatidyl-1D-myo-inositol 4-phosphate (1-18:0, 2-16:1)  (endoplasmic reticulum membrane)
   Genes: I2H5I1_TETBL

147. PI 4-P phosphatase (1-18:0, 2-16:1), ER membrane, EC 3.1.3.-
   H2O + 1-phosphatidyl-1D-myo-inositol 4-phosphate (1-18:0, 2-16:1) -> phosphate + 1-phosphatidyl-1D-myo-inositol (1-18:0, 2-16:1)  (endoplasmic reticulum membrane)
   Genes: I2H3A7_TETBL

148. PI 4,5-P2 phosphatase (1-18:1, 2-16:1), ER membrane, EC 3.1.3.36
   H2O + 1-phosphatidyl-1D-myo-inositol 4,5-bisphosphate (1-18:1, 2-16:1) -> phosphate + 1-phosphatidyl-1D-myo-inositol 4-phosphate (1-18:1, 2-16:1)  (endoplasmic reticulum membrane)
   Genes: I2H5I1_TETBL

149. PI 4-P phosphatase (1-18:1, 2-16:1), ER membrane, EC 3.1.3.-
   H2O + 1-phosphatidyl-1D-myo-inositol 4-phosphate (1-18:1, 2-16:1) -> phosphate + 1-phosphatidyl-1D-myo-inositol (1-18:1, 2-16:1)  (endoplasmic reticulum membrane)
   Genes: I2H3A7_TETBL

150. PI 4,5-P2 phosphatase (1-16:0, 2-18:1), ER membrane, EC 3.1.3.36
   H2O + 1-phosphatidyl-1D-myo-inositol 4,5-bisphosphate (1-16:0, 2-18:1) -> phosphate + 1-phosphatidyl-1D-myo-inositol 4-phosphate (1-16:0, 2-18:1)  (endoplasmic reticulum membrane)
   Genes: I2H5I1_TETBL

151. PI 4-P phosphatase (1-16:0, 2-18:1), ER membrane, EC 3.1.3.-
   H2O + 1-phosphatidyl-1D-myo-inositol 4-phosphate (1-16:0, 2-18:1) -> phosphate + 1-phosphatidyl-1D-myo-inositol (1-16:0, 2-18:1)  (endoplasmic reticulum membrane)
   Genes: I2H3A7_TETBL

152. PI 4,5-P2 phosphatase (1-16:1, 2-18:1), ER membrane, EC 3.1.3.36
   H2O + 1-phosphatidyl-1D-myo-inositol 4,5-bisphosphate (1-16:1, 2-18:1) -> phosphate + 1-phosphatidyl-1D-myo-inositol 4-phosphate (1-16:1, 2-18:1)  (endoplasmic reticulum membrane)
   Genes: I2H5I1_TETBL

153. PI 4-P phosphatase (1-16:1, 2-18:1), ER membrane, EC 3.1.3.-
   H2O + 1-phosphatidyl-1D-myo-inositol 4-phosphate (1-16:1, 2-18:1) -> phosphate + 1-phosphatidyl-1D-myo-inositol (1-16:1, 2-18:1)  (endoplasmic reticulum membrane)
   Genes: I2H3A7_TETBL

154. PI 4,5-P2 phosphatase (1-18:0, 2-18:1), ER membrane, EC 3.1.3.36
   H2O + 1-phosphatidyl-1D-myo-inositol 4,5-bisphosphate (1-18:0, 2-18:1) -> phosphate + 1-phosphatidyl-1D-myo-inositol 4-phosphate (1-18:0, 2-18:1)  (endoplasmic reticulum membrane)
   Genes: I2H5I1_TETBL

155. PI 4-P phosphatase (1-18:0, 2-18:1), ER membrane, EC 3.1.3.-
   H2O + 1-phosphatidyl-1D-myo-inositol 4-phosphate (1-18:0, 2-18:1) -> phosphate + 1-phosphatidyl-1D-myo-inositol (1-18:0, 2-18:1)  (endoplasmic reticulum membrane)
   Genes: I2H3A7_TETBL

156. PI 4,5-P2 phosphatase (1-18:1, 2-18:1), ER membrane, EC 3.1.3.36
   H2O + 1-phosphatidyl-1D-myo-inositol 4,5-bisphosphate (1-18:1, 2-18:1) -> phosphate + 1-phosphatidyl-1D-myo-inositol 4-phosphate (1-18:1, 2-18:1)  (endoplasmic reticulum membrane)
   Genes: I2H5I1_TETBL

157. PI 4-P phosphatase (1-18:1, 2-18:1), ER membrane, EC 3.1.3.-
   H2O + 1-phosphatidyl-1D-myo-inositol 4-phosphate (1-18:1, 2-18:1) -> phosphate + 1-phosphatidyl-1D-myo-inositol (1-18:1, 2-18:1)  (endoplasmic reticulum membrane)
   Genes: I2H3A7_TETBL

158. 4PP-IP5 pyrophosphorylation to 4,5-PP2-IP4 (No1)
   4-diphospho-1D-myo-inositol pentakisphosphate + ATP + 2 H+ + 7.8468e-07 prot_I2H8Y8 -> 4,5-bis(diphospho)-1D-myo-inositol tetrakisphosphate + ADP + H2O  (cytoplasm)
   Genes: I2H8Y8_TETBL

159. 5-diphosphoinositol-1,2,3,4,6-pentakisphosphate synthase (No1)
   ATP + H+ + myo-inositol hexakisphosphate + 7.8468e-07 prot_I2H8Y8 -> 5-diphospho-1D-myo-inositol pentakisphosphate + ADP  (cytoplasm)
   Genes: I2H8Y8_TETBL

160. 6PP-IP5 pyrophosphorylation to 5,6-PP2-IP4 (No1)
   6-diphospho-1D-myo-inositol pentakisphosphate + ATP + 2 H+ + 7.8468e-07 prot_I2H8Y8 -> 5,6-bis(diphospho)-1D-myo-inositol tetrakisphosphate + ADP + H2O  (cytoplasm)
   Genes: I2H8Y8_TETBL

161. diphosphoinositol-1,3,4,6-tetrakisphosphate synthase (No1)
   ATP + 5 H+ + myo-inositol 1,3,4,5,6-pentakisphosphate + 2 phosphate + 7.8468e-07 prot_I2H8Y8 -> 5,6-bis(diphospho)-1D-myo-inositol tetrakisphosphate + ADP + 2 H2O  (cytoplasm)
   Genes: I2H8Y8_TETBL

162. myo-inositol 1-phosphatase (arm)
   1D-myo-inositol 1-phosphate + H2O -> pmet_r_0757  (cytoplasm)
   Genes: I2GXF9_TETBL or I2GXF4_TETBL

163. myo-inositol 1-phosphatase (No1)
   pmet_r_0757 + 0.0005787 prot_I2GXF9 -> myo-inositol + phosphate  (cytoplasm)
   Genes: I2GXF9_TETBL

164. myo-inositol 1-phosphatase (No2)
   pmet_r_0757 + 0.0005787 prot_I2GXF4 -> myo-inositol + phosphate  (cytoplasm)
   Genes: I2GXF4_TETBL

165. phosphatidylinositol 3-kinase (1-16:0, 2-16:1), vacuolar membrane (No1)
   1-phosphatidyl-1D-myo-inositol (1-16:0, 2-16:1) [vacuolar membrane] + ATP [vacuolar membrane] + 0.00035088 prot_I2GWF6 [cytoplasm] + 0.00035088 prot_I2H7M2 [cytoplasm] -> H+ [vacuolar membrane] + ADP [vacuolar membrane] + 1-phosphatidyl-1D-myo-inositol 3-phosphate (1-16:0, 2-16:1) [vacuolar membrane]
   Genes: I2GWF6_TETBL and I2H7M2_TETBL

166. PI 3-P 5-kinase (1-16:0, 2-16:1), vacuolar membrane, EC 2.7.1.150
   ATP + 1-phosphatidyl-1D-myo-inositol 3-phosphate (1-16:0, 2-16:1) -> H+ + ADP + 1-phosphatidyl-1D-myo-inositol 3,5-bisphosphate (1-16:0, 2-16:1)  (vacuolar membrane)
   Genes: I2GXE2_TETBL

167. phosphatidylinositol 3-kinase (1-16:1, 2-16:1), vacuolar membrane (No1)
   ATP [vacuolar membrane] + 1-phosphatidyl-1D-myo-inositol (1-16:1, 2-16:1) [vacuolar membrane] + 0.00035088 prot_I2GWF6 [cytoplasm] + 0.00035088 prot_I2H7M2 [cytoplasm] -> H+ [vacuolar membrane] + ADP [vacuolar membrane] + 1-phosphatidyl-1D-myo-inositol 3-phosphate (1-16:1, 2-16:1) [vacuolar membrane]
   Genes: I2GWF6_TETBL and I2H7M2_TETBL

168. PI 3-P 5-kinase (1-16:1, 2-16:1), vacuolar membrane, EC 2.7.1.150
   ATP + 1-phosphatidyl-1D-myo-inositol 3-phosphate (1-16:1, 2-16:1) -> H+ + ADP + 1-phosphatidyl-1D-myo-inositol 3,5-bisphosphate (1-16:1, 2-16:1)  (vacuolar membrane)
   Genes: I2GXE2_TETBL

169. phosphatidylinositol 3-kinase (1-18:0, 2-16:1), vacuolar membrane (No1)
   ATP [vacuolar membrane] + 1-phosphatidyl-1D-myo-inositol (1-18:0, 2-16:1) [vacuolar membrane] + 0.00035088 prot_I2GWF6 [cytoplasm] + 0.00035088 prot_I2H7M2 [cytoplasm] -> H+ [vacuolar membrane] + ADP [vacuolar membrane] + 1-phosphatidyl-1D-myo-inositol 3-phosphate (1-18:0, 2-16:1) [vacuolar membrane]
   Genes: I2GWF6_TETBL and I2H7M2_TETBL

170. PI 3-P 5-kinase (1-18:0, 2-16:1), vacuolar membrane, EC 2.7.1.150
   ATP + 1-phosphatidyl-1D-myo-inositol 3-phosphate (1-18:0, 2-16:1) -> H+ + ADP + 1-phosphatidyl-1D-myo-inositol 3,5-bisphosphate (1-18:0, 2-16:1)  (vacuolar membrane)
   Genes: I2GXE2_TETBL

171. phosphatidylinositol 3-kinase (1-18:1, 2-16:1), vacuolar membrane (No1)
   ATP [vacuolar membrane] + 1-phosphatidyl-1D-myo-inositol (1-18:1, 2-16:1) [vacuolar membrane] + 0.00035088 prot_I2GWF6 [cytoplasm] + 0.00035088 prot_I2H7M2 [cytoplasm] -> H+ [vacuolar membrane] + ADP [vacuolar membrane] + 1-phosphatidyl-1D-myo-inositol 3-phosphate (1-18:1, 2-16:1) [vacuolar membrane]
   Genes: I2GWF6_TETBL and I2H7M2_TETBL

172. PI 3-P 5-kinase (1-18:1, 2-16:1), vacuolar membrane, EC 2.7.1.150
   ATP + 1-phosphatidyl-1D-myo-inositol 3-phosphate (1-18:1, 2-16:1) -> H+ + ADP + 1-phosphatidyl-1D-myo-inositol 3,5-bisphosphate (1-18:1, 2-16:1)  (vacuolar membrane)
   Genes: I2GXE2_TETBL

173. phosphatidylinositol 3-kinase (1-16:0, 2-18:1), vacuolar membrane (No1)
   ATP [vacuolar membrane] + 1-phosphatidyl-1D-myo-inositol (1-16:0, 2-18:1) [vacuolar membrane] + 0.00035088 prot_I2GWF6 [cytoplasm] + 0.00035088 prot_I2H7M2 [cytoplasm] -> H+ [vacuolar membrane] + ADP [vacuolar membrane] + 1-phosphatidyl-1D-myo-inositol 3-phosphate (1-16:0, 2-18:1) [vacuolar membrane]
   Genes: I2GWF6_TETBL and I2H7M2_TETBL

174. PI 3-P 5-kinase (1-16:0, 2-18:1), vacuolar membrane, EC 2.7.1.150
   ATP + 1-phosphatidyl-1D-myo-inositol 3-phosphate (1-16:0, 2-18:1) -> H+ + ADP + 1-phosphatidyl-1D-myo-inositol 3,5-bisphosphate (1-16:0, 2-18:1)  (vacuolar membrane)
   Genes: I2GXE2_TETBL

175. phosphatidylinositol 3-kinase (1-16:1, 2-18:1), vacuolar membrane (No1)
   ATP [vacuolar membrane] + 1-phosphatidyl-1D-myo-inositol (1-16:1, 2-18:1) [vacuolar membrane] + 0.00035088 prot_I2GWF6 [cytoplasm] + 0.00035088 prot_I2H7M2 [cytoplasm] -> H+ [vacuolar membrane] + ADP [vacuolar membrane] + 1-phosphatidyl-1D-myo-inositol 3-phosphate (1-16:1, 2-18:1) [vacuolar membrane]
   Genes: I2GWF6_TETBL and I2H7M2_TETBL

176. PI 3-P 5-kinase (1-16:1, 2-18:1), vacuolar membrane, EC 2.7.1.150
   ATP + 1-phosphatidyl-1D-myo-inositol 3-phosphate (1-16:1, 2-18:1) -> H+ + ADP + 1-phosphatidyl-1D-myo-inositol 3,5-bisphosphate (1-16:1, 2-18:1)  (vacuolar membrane)
   Genes: I2GXE2_TETBL

177. phosphatidylinositol 3-kinase (1-18:0, 2-18:1), vacuolar membrane (No1)
   ATP [vacuolar membrane] + 1-phosphatidyl-1D-myo-inositol (1-18:0, 2-18:1) [vacuolar membrane] + 0.00035088 prot_I2GWF6 [cytoplasm] + 0.00035088 prot_I2H7M2 [cytoplasm] -> H+ [vacuolar membrane] + ADP [vacuolar membrane] + 1-phosphatidyl-1D-myo-inositol 3-phosphate (1-18:0, 2-18:1) [vacuolar membrane]
   Genes: I2GWF6_TETBL and I2H7M2_TETBL

178. PI 3-P 5-kinase (1-18:0, 2-18:1), vacuolar membrane, EC 2.7.1.150
   ATP + 1-phosphatidyl-1D-myo-inositol 3-phosphate (1-18:0, 2-18:1) -> H+ + ADP + 1-phosphatidyl-1D-myo-inositol 3,5-bisphosphate (1-18:0, 2-18:1)  (vacuolar membrane)
   Genes: I2GXE2_TETBL

179. phosphatidylinositol 3-kinase (1-18:1, 2-18:1), vacuolar membrane (No1)
   ATP [vacuolar membrane] + 1-phosphatidyl-1D-myo-inositol (1-18:1, 2-18:1) [vacuolar membrane] + 0.00035088 prot_I2GWF6 [cytoplasm] + 0.00035088 prot_I2H7M2 [cytoplasm] -> H+ [vacuolar membrane] + ADP [vacuolar membrane] + 1-phosphatidyl-1D-myo-inositol 3-phosphate (1-18:1, 2-18:1) [vacuolar membrane]
   Genes: I2GWF6_TETBL and I2H7M2_TETBL

180. PI 3-P 5-kinase (1-18:1, 2-18:1), vacuolar membrane, EC 2.7.1.150
   ATP + 1-phosphatidyl-1D-myo-inositol 3-phosphate (1-18:1, 2-18:1) -> H+ + ADP + 1-phosphatidyl-1D-myo-inositol 3,5-bisphosphate (1-18:1, 2-18:1)  (vacuolar membrane)
   Genes: I2GXE2_TETBL

181. PI 4,5-P2 phospholipase C (1-16:0, 2-16:1), cytoplasm (No1)
   H2O + 1-phosphatidyl-1D-myo-inositol 4,5-bisphosphate (1-16:0, 2-16:1) + 3.2023e-07 prot_I2GWJ1 -> H+ + diglyceride (1-16:0, 2-16:1) + 1D-myo-inositol 1,4,5-trisphosphate  (cytoplasm)
   Genes: I2GWJ1_TETBL

182. PI 4,5-P2 phospholipase C (1-16:1, 2-16:1), cytoplasm (No1)
   H2O + 1-phosphatidyl-1D-myo-inositol 4,5-bisphosphate (1-16:1, 2-16:1) + 3.2023e-07 prot_I2GWJ1 -> H+ + 1D-myo-inositol 1,4,5-trisphosphate + diglyceride (1-16:1, 2-16:1)  (cytoplasm)
   Genes: I2GWJ1_TETBL

183. PI 4,5-P2 phospholipase C (1-18:0, 2-16:1), cytoplasm (No1)
   H2O + 1-phosphatidyl-1D-myo-inositol 4,5-bisphosphate (1-18:0, 2-16:1) + 3.2023e-07 prot_I2GWJ1 -> H+ + 1D-myo-inositol 1,4,5-trisphosphate + diglyceride (1-18:0, 2-16:1)  (cytoplasm)
   Genes: I2GWJ1_TETBL

184. PI 4,5-P2 phospholipase C (1-18:1, 2-16:1), cytoplasm (No1)
   H2O + 1-phosphatidyl-1D-myo-inositol 4,5-bisphosphate (1-18:1, 2-16:1) + 3.2023e-07 prot_I2GWJ1 -> H+ + 1D-myo-inositol 1,4,5-trisphosphate + diglyceride (1-18:1, 2-16:1)  (cytoplasm)
   Genes: I2GWJ1_TETBL

185. PI 4,5-P2 phospholipase C (1-16:0, 2-18:1), cytoplasm (No1)
   H2O + 1-phosphatidyl-1D-myo-inositol 4,5-bisphosphate (1-16:0, 2-18:1) + 3.2023e-07 prot_I2GWJ1 -> H+ + 1D-myo-inositol 1,4,5-trisphosphate + diglyceride (1-16:0, 2-18:1)  (cytoplasm)
   Genes: I2GWJ1_TETBL

186. PI 4,5-P2 phospholipase C (1-16:1, 2-18:1), cytoplasm (No1)
   H2O + 1-phosphatidyl-1D-myo-inositol 4,5-bisphosphate (1-16:1, 2-18:1) + 3.2023e-07 prot_I2GWJ1 -> H+ + 1D-myo-inositol 1,4,5-trisphosphate + diglyceride (1-16:1, 2-18:1)  (cytoplasm)
   Genes: I2GWJ1_TETBL

187. PI 4,5-P2 phospholipase C (1-18:0, 2-18:1), cytoplasm (No1)
   H2O + 1-phosphatidyl-1D-myo-inositol 4,5-bisphosphate (1-18:0, 2-18:1) + 3.2023e-07 prot_I2GWJ1 -> H+ + 1D-myo-inositol 1,4,5-trisphosphate + diglyceride (1-18:0, 2-18:1)  (cytoplasm)
   Genes: I2GWJ1_TETBL

188. PI 4,5-P2 phospholipase C (1-18:1, 2-18:1), cytoplasm (No1)
   H2O + 1-phosphatidyl-1D-myo-inositol 4,5-bisphosphate (1-18:1, 2-18:1) + 3.2023e-07 prot_I2GWJ1 -> H+ + 1D-myo-inositol 1,4,5-trisphosphate + diglyceride (1-18:1, 2-18:1)  (cytoplasm)
   Genes: I2GWJ1_TETBL

189. CDP-diacylglycerol synthase (1-16:0, 2-16:1), ER membrane (No1)
   H+ [endoplasmic reticulum membrane] + phosphatidate (1-16:0, 2-16:1) [endoplasmic reticulum membrane] + CTP [endoplasmic reticulum membrane] + 3.1141e-05 prot_I2H774 [cytoplasm] -> diphosphate [endoplasmic reticulum membrane] + CDP-diacylglycerol (1-16:0, 2-16:1) [endoplasmic reticulum membrane]
   Genes: I2H774_TETBL

190. PI synthase (1-16:0, 2-16:1), ER membrane (No1)
   CDP-diacylglycerol (1-16:0, 2-16:1) [endoplasmic reticulum membrane] + myo-inositol [endoplasmic reticulum membrane] + 0.00061275 prot_I2H5Q6 [cytoplasm] -> H+ [endoplasmic reticulum membrane] + CMP [endoplasmic reticulum membrane] + 1-phosphatidyl-1D-myo-inositol (1-16:0, 2-16:1) [endoplasmic reticulum membrane]
   Genes: I2H5Q6_TETBL

191. CDP-diacylglycerol synthase (1-16:0, 2-16:1), ER membrane (reversible) (No1)
   diphosphate [endoplasmic reticulum membrane] + CDP-diacylglycerol (1-16:0, 2-16:1) [endoplasmic reticulum membrane] + 3.1141e-05 prot_I2H774 [cytoplasm] -> H+ [endoplasmic reticulum membrane] + phosphatidate (1-16:0, 2-16:1) [endoplasmic reticulum membrane] + CTP [endoplasmic reticulum membrane]
   Genes: I2H774_TETBL

192. CDP-diacylglycerol synthase (1-16:1, 2-16:1), ER membrane (No1)
   H+ [endoplasmic reticulum membrane] + phosphatidate (1-16:1, 2-16:1) [endoplasmic reticulum membrane] + CTP [endoplasmic reticulum membrane] + 3.1141e-05 prot_I2H774 [cytoplasm] -> diphosphate [endoplasmic reticulum membrane] + CDP-diacylglycerol (1-16:1, 2-16:1) [endoplasmic reticulum membrane]
   Genes: I2H774_TETBL

193. PI synthase (1-16:1, 2-16:1), ER membrane (No1)
   CDP-diacylglycerol (1-16:1, 2-16:1) [endoplasmic reticulum membrane] + myo-inositol [endoplasmic reticulum membrane] + 0.00061275 prot_I2H5Q6 [cytoplasm] -> H+ [endoplasmic reticulum membrane] + CMP [endoplasmic reticulum membrane] + 1-phosphatidyl-1D-myo-inositol (1-16:1, 2-16:1) [endoplasmic reticulum membrane]
   Genes: I2H5Q6_TETBL

194. CDP-diacylglycerol synthase (1-16:1, 2-16:1), ER membrane (reversible) (No1)
   diphosphate [endoplasmic reticulum membrane] + CDP-diacylglycerol (1-16:1, 2-16:1) [endoplasmic reticulum membrane] + 3.1141e-05 prot_I2H774 [cytoplasm] -> H+ [endoplasmic reticulum membrane] + phosphatidate (1-16:1, 2-16:1) [endoplasmic reticulum membrane] + CTP [endoplasmic reticulum membrane]
   Genes: I2H774_TETBL

195. CDP-diacylglycerol synthase (1-18:0, 2-16:1), ER membrane (No1)
   H+ [endoplasmic reticulum membrane] + phosphatidate (1-18:0, 2-16:1) [endoplasmic reticulum membrane] + CTP [endoplasmic reticulum membrane] + 3.1141e-05 prot_I2H774 [cytoplasm] -> diphosphate [endoplasmic reticulum membrane] + CDP-diacylglycerol (1-18:0, 2-16:1) [endoplasmic reticulum membrane]
   Genes: I2H774_TETBL

196. PI synthase (1-18:0, 2-16:1), ER membrane (No1)
   CDP-diacylglycerol (1-18:0, 2-16:1) [endoplasmic reticulum membrane] + myo-inositol [endoplasmic reticulum membrane] + 0.00061275 prot_I2H5Q6 [cytoplasm] -> H+ [endoplasmic reticulum membrane] + CMP [endoplasmic reticulum membrane] + 1-phosphatidyl-1D-myo-inositol (1-18:0, 2-16:1) [endoplasmic reticulum membrane]
   Genes: I2H5Q6_TETBL

197. CDP-diacylglycerol synthase (1-18:0, 2-16:1), ER membrane (reversible) (No1)
   diphosphate [endoplasmic reticulum membrane] + CDP-diacylglycerol (1-18:0, 2-16:1) [endoplasmic reticulum membrane] + 3.1141e-05 prot_I2H774 [cytoplasm] -> H+ [endoplasmic reticulum membrane] + phosphatidate (1-18:0, 2-16:1) [endoplasmic reticulum membrane] + CTP [endoplasmic reticulum membrane]
   Genes: I2H774_TETBL

198. CDP-diacylglycerol synthase (1-18:1, 2-16:1), ER membrane (No1)
   H+ [endoplasmic reticulum membrane] + phosphatidate (1-18:1, 2-16:1) [endoplasmic reticulum membrane] + CTP [endoplasmic reticulum membrane] + 3.1141e-05 prot_I2H774 [cytoplasm] -> diphosphate [endoplasmic reticulum membrane] + CDP-diacylglycerol (1-18:1, 2-16:1) [endoplasmic reticulum membrane]
   Genes: I2H774_TETBL

199. PI synthase (1-18:1, 2-16:1), ER membrane (No1)
   CDP-diacylglycerol (1-18:1, 2-16:1) [endoplasmic reticulum membrane] + myo-inositol [endoplasmic reticulum membrane] + 0.00061275 prot_I2H5Q6 [cytoplasm] -> H+ [endoplasmic reticulum membrane] + CMP [endoplasmic reticulum membrane] + 1-phosphatidyl-1D-myo-inositol (1-18:1, 2-16:1) [endoplasmic reticulum membrane]
   Genes: I2H5Q6_TETBL

200. CDP-diacylglycerol synthase (1-18:1, 2-16:1), ER membrane (reversible) (No1)
   diphosphate [endoplasmic reticulum membrane] + CDP-diacylglycerol (1-18:1, 2-16:1) [endoplasmic reticulum membrane] + 3.1141e-05 prot_I2H774 [cytoplasm] -> H+ [endoplasmic reticulum membrane] + phosphatidate (1-18:1, 2-16:1) [endoplasmic reticulum membrane] + CTP [endoplasmic reticulum membrane]
   Genes: I2H774_TETBL

201. CDP-diacylglycerol synthase (1-16:0, 2-18:1), ER membrane (No1)
   H+ [endoplasmic reticulum membrane] + phosphatidate (1-16:0, 2-18:1) [endoplasmic reticulum membrane] + CTP [endoplasmic reticulum membrane] + 3.1141e-05 prot_I2H774 [cytoplasm] -> diphosphate [endoplasmic reticulum membrane] + CDP-diacylglycerol (1-16:0, 2-18:1) [endoplasmic reticulum membrane]
   Genes: I2H774_TETBL

202. PI synthase (1-16:0, 2-18:1), ER membrane (No1)
   CDP-diacylglycerol (1-16:0, 2-18:1) [endoplasmic reticulum membrane] + myo-inositol [endoplasmic reticulum membrane] + 0.00061275 prot_I2H5Q6 [cytoplasm] -> H+ [endoplasmic reticulum membrane] + CMP [endoplasmic reticulum membrane] + 1-phosphatidyl-1D-myo-inositol (1-16:0, 2-18:1) [endoplasmic reticulum membrane]
   Genes: I2H5Q6_TETBL

203. CDP-diacylglycerol synthase (1-16:0, 2-18:1), ER membrane (reversible) (No1)
   diphosphate [endoplasmic reticulum membrane] + CDP-diacylglycerol (1-16:0, 2-18:1) [endoplasmic reticulum membrane] + 3.1141e-05 prot_I2H774 [cytoplasm] -> H+ [endoplasmic reticulum membrane] + phosphatidate (1-16:0, 2-18:1) [endoplasmic reticulum membrane] + CTP [endoplasmic reticulum membrane]
   Genes: I2H774_TETBL

204. CDP-diacylglycerol synthase (1-16:1, 2-18:1), ER membrane (No1)
   H+ [endoplasmic reticulum membrane] + phosphatidate (1-16:1, 2-18:1) [endoplasmic reticulum membrane] + CTP [endoplasmic reticulum membrane] + 3.1141e-05 prot_I2H774 [cytoplasm] -> diphosphate [endoplasmic reticulum membrane] + CDP-diacylglycerol (1-16:1, 2-18:1) [endoplasmic reticulum membrane]
   Genes: I2H774_TETBL

205. PI synthase (1-16:1, 2-18:1), ER membrane (No1)
   CDP-diacylglycerol (1-16:1, 2-18:1) [endoplasmic reticulum membrane] + myo-inositol [endoplasmic reticulum membrane] + 0.00061275 prot_I2H5Q6 [cytoplasm] -> H+ [endoplasmic reticulum membrane] + CMP [endoplasmic reticulum membrane] + 1-phosphatidyl-1D-myo-inositol (1-16:1, 2-18:1) [endoplasmic reticulum membrane]
   Genes: I2H5Q6_TETBL

206. CDP-diacylglycerol synthase (1-16:1, 2-18:1), ER membrane (reversible) (No1)
   diphosphate [endoplasmic reticulum membrane] + CDP-diacylglycerol (1-16:1, 2-18:1) [endoplasmic reticulum membrane] + 3.1141e-05 prot_I2H774 [cytoplasm] -> H+ [endoplasmic reticulum membrane] + phosphatidate (1-16:1, 2-18:1) [endoplasmic reticulum membrane] + CTP [endoplasmic reticulum membrane]
   Genes: I2H774_TETBL

207. CDP-diacylglycerol synthase (1-18:0, 2-18:1), ER membrane (No1)
   H+ [endoplasmic reticulum membrane] + phosphatidate (1-18:0, 2-18:1) [endoplasmic reticulum membrane] + CTP [endoplasmic reticulum membrane] + 3.1141e-05 prot_I2H774 [cytoplasm] -> diphosphate [endoplasmic reticulum membrane] + CDP-diacylglycerol (1-18:0, 2-18:1) [endoplasmic reticulum membrane]
   Genes: I2H774_TETBL

208. PI synthase (1-18:0, 2-18:1), ER membrane (No1)
   CDP-diacylglycerol (1-18:0, 2-18:1) [endoplasmic reticulum membrane] + myo-inositol [endoplasmic reticulum membrane] + 0.00061275 prot_I2H5Q6 [cytoplasm] -> H+ [endoplasmic reticulum membrane] + CMP [endoplasmic reticulum membrane] + 1-phosphatidyl-1D-myo-inositol (1-18:0, 2-18:1) [endoplasmic reticulum membrane]
   Genes: I2H5Q6_TETBL

209. CDP-diacylglycerol synthase (1-18:0, 2-18:1), ER membrane (reversible) (No1)
   diphosphate [endoplasmic reticulum membrane] + CDP-diacylglycerol (1-18:0, 2-18:1) [endoplasmic reticulum membrane] + 3.1141e-05 prot_I2H774 [cytoplasm] -> H+ [endoplasmic reticulum membrane] + phosphatidate (1-18:0, 2-18:1) [endoplasmic reticulum membrane] + CTP [endoplasmic reticulum membrane]
   Genes: I2H774_TETBL

210. CDP-diacylglycerol synthase (1-18:1, 2-18:1), ER membrane (No1)
   H+ [endoplasmic reticulum membrane] + phosphatidate (1-18:1, 2-18:1) [endoplasmic reticulum membrane] + CTP [endoplasmic reticulum membrane] + 3.1141e-05 prot_I2H774 [cytoplasm] -> diphosphate [endoplasmic reticulum membrane] + CDP-diacylglycerol (1-18:1, 2-18:1) [endoplasmic reticulum membrane]
   Genes: I2H774_TETBL

211. PI synthase (1-18:1, 2-18:1), ER membrane (No1)
   CDP-diacylglycerol (1-18:1, 2-18:1) [endoplasmic reticulum membrane] + myo-inositol [endoplasmic reticulum membrane] + 0.00061275 prot_I2H5Q6 [cytoplasm] -> H+ [endoplasmic reticulum membrane] + CMP [endoplasmic reticulum membrane] + 1-phosphatidyl-1D-myo-inositol (1-18:1, 2-18:1) [endoplasmic reticulum membrane]
   Genes: I2H5Q6_TETBL

212. CDP-diacylglycerol synthase (1-18:1, 2-18:1), ER membrane (reversible) (No1)
   diphosphate [endoplasmic reticulum membrane] + CDP-diacylglycerol (1-18:1, 2-18:1) [endoplasmic reticulum membrane] + 3.1141e-05 prot_I2H774 [cytoplasm] -> H+ [endoplasmic reticulum membrane] + phosphatidate (1-18:1, 2-18:1) [endoplasmic reticulum membrane] + CTP [endoplasmic reticulum membrane]
   Genes: I2H774_TETBL

213. CDP-diacylglycerol synthase (1-16:0, 2-16:1), mitochondrial membrane (No1)
   phosphatidate (1-16:0, 2-16:1) [mitochondrial membrane] + CTP [mitochondrial membrane] + H+ [mitochondrial membrane] + 3.1141e-05 prot_I2H774 [cytoplasm] -> diphosphate [mitochondrial membrane] + CDP-diacylglycerol (1-16:0, 2-16:1) [mitochondrial membrane]
   Genes: I2H774_TETBL

214. CDP-diacylglycerol synthase (1-16:0, 2-16:1), mitochondrial membrane (reversible) (No1)
   diphosphate [mitochondrial membrane] + CDP-diacylglycerol (1-16:0, 2-16:1) [mitochondrial membrane] + 3.1141e-05 prot_I2H774 [cytoplasm] -> phosphatidate (1-16:0, 2-16:1) [mitochondrial membrane] + CTP [mitochondrial membrane] + H+ [mitochondrial membrane]
   Genes: I2H774_TETBL

215. CDP-diacylglycerol synthase (1-16:1, 2-16:1), mitochondrial membrane (No1)
   CTP [mitochondrial membrane] + H+ [mitochondrial membrane] + phosphatidate (1-16:1, 2-16:1) [mitochondrial membrane] + 3.1141e-05 prot_I2H774 [cytoplasm] -> diphosphate [mitochondrial membrane] + CDP-diacylglycerol (1-16:1, 2-16:1) [mitochondrial membrane]
   Genes: I2H774_TETBL

216. CDP-diacylglycerol synthase (1-16:1, 2-16:1), mitochondrial membrane (reversible) (No1)
   diphosphate [mitochondrial membrane] + CDP-diacylglycerol (1-16:1, 2-16:1) [mitochondrial membrane] + 3.1141e-05 prot_I2H774 [cytoplasm] -> CTP [mitochondrial membrane] + H+ [mitochondrial membrane] + phosphatidate (1-16:1, 2-16:1) [mitochondrial membrane]
   Genes: I2H774_TETBL

217. CDP-diacylglycerol synthase (1-18:0, 2-16:1), mitochondrial membrane (No1)
   CTP [mitochondrial membrane] + H+ [mitochondrial membrane] + phosphatidate (1-18:0, 2-16:1) [mitochondrial membrane] + 3.1141e-05 prot_I2H774 [cytoplasm] -> diphosphate [mitochondrial membrane] + CDP-diacylglycerol (1-18:0, 2-16:1) [mitochondrial membrane]
   Genes: I2H774_TETBL

218. CDP-diacylglycerol synthase (1-18:0, 2-16:1), mitochondrial membrane (reversible) (No1)
   diphosphate [mitochondrial membrane] + CDP-diacylglycerol (1-18:0, 2-16:1) [mitochondrial membrane] + 3.1141e-05 prot_I2H774 [cytoplasm] -> CTP [mitochondrial membrane] + H+ [mitochondrial membrane] + phosphatidate (1-18:0, 2-16:1) [mitochondrial membrane]
   Genes: I2H774_TETBL

219. CDP-diacylglycerol synthase (1-18:1, 2-16:1), mitochondrial membrane (No1)
   CTP [mitochondrial membrane] + H+ [mitochondrial membrane] + phosphatidate (1-18:1, 2-16:1) [mitochondrial membrane] + 3.1141e-05 prot_I2H774 [cytoplasm] -> diphosphate [mitochondrial membrane] + CDP-diacylglycerol (1-18:1, 2-16:1) [mitochondrial membrane]
   Genes: I2H774_TETBL

220. CDP-diacylglycerol synthase (1-18:1, 2-16:1), mitochondrial membrane (reversible) (No1)
   diphosphate [mitochondrial membrane] + CDP-diacylglycerol (1-18:1, 2-16:1) [mitochondrial membrane] + 3.1141e-05 prot_I2H774 [cytoplasm] -> CTP [mitochondrial membrane] + H+ [mitochondrial membrane] + phosphatidate (1-18:1, 2-16:1) [mitochondrial membrane]
   Genes: I2H774_TETBL

221. CDP-diacylglycerol synthase (1-16:0, 2-18:1), mitochondrial membrane (No1)
   CTP [mitochondrial membrane] + H+ [mitochondrial membrane] + phosphatidate (1-16:0, 2-18:1) [mitochondrial membrane] + 3.1141e-05 prot_I2H774 [cytoplasm] -> diphosphate [mitochondrial membrane] + CDP-diacylglycerol (1-16:0, 2-18:1) [mitochondrial membrane]
   Genes: I2H774_TETBL

222. CDP-diacylglycerol synthase (1-16:0, 2-18:1), mitochondrial membrane (reversible) (No1)
   diphosphate [mitochondrial membrane] + CDP-diacylglycerol (1-16:0, 2-18:1) [mitochondrial membrane] + 3.1141e-05 prot_I2H774 [cytoplasm] -> CTP [mitochondrial membrane] + H+ [mitochondrial membrane] + phosphatidate (1-16:0, 2-18:1) [mitochondrial membrane]
   Genes: I2H774_TETBL

223. CDP-diacylglycerol synthase (1-16:1, 2-18:1), mitochondrial membrane (No1)
   CTP [mitochondrial membrane] + H+ [mitochondrial membrane] + phosphatidate (1-16:1, 2-18:1) [mitochondrial membrane] + 3.1141e-05 prot_I2H774 [cytoplasm] -> diphosphate [mitochondrial membrane] + CDP-diacylglycerol (1-16:1, 2-18:1) [mitochondrial membrane]
   Genes: I2H774_TETBL

224. CDP-diacylglycerol synthase (1-16:1, 2-18:1), mitochondrial membrane (reversible) (No1)
   diphosphate [mitochondrial membrane] + CDP-diacylglycerol (1-16:1, 2-18:1) [mitochondrial membrane] + 3.1141e-05 prot_I2H774 [cytoplasm] -> CTP [mitochondrial membrane] + H+ [mitochondrial membrane] + phosphatidate (1-16:1, 2-18:1) [mitochondrial membrane]
   Genes: I2H774_TETBL

Subsystem: Phosphatidylinositol signaling system